Organism: Clostridioides difficile 630, genome GCF_000009205.2 (Clostridia); 3 of 5 orthologous groups of one pathway present.

- XapA, Purine nucleoside phosphorylase (COG0005; EC 2.4.2.1): CD630_RS06805 (WP_011861146.1, 270 aa)
- Apt, Adenine/guanine phosphoribosyltransferases (COG0503; EC 2.4.2.7): CD630_RS12560 (WP_004454633.1, 190 aa), CD630_RS14685 (WP_003426450.1, 170 aa), CD630_RS18700 (WP_003425934.1, 292 aa)
- HptA, Hypoxanthine-guanine phosphoribosyltransferase (COG0634; EC 2.4.2.8): CD630_RS14385 (WP_003416006.1, 175 aa), CD630_RS17200 (WP_004454045.1, 179 aa)
Not found in this genome: DeoD (COG0813), Hpt1 (COG2236)

Pathway or system: Purine salvage.
